# Fatty acid biosynthesis - Mucilaginibacter ginsenosidivorans
KEGG pathway mgin00061
Organism: Mucilaginibacter ginsenosidivorans (Prokaryotes > Bacteria > Bacteroidota > Mucilaginibacter)
The steps and any description are KEGG's general ones. This genome's genes are matched to them by orthology.
Class: Metabolism > Lipid metabolism

Fatty acid biosynthesis, elongation (module M00083, complete in this genome):
(1) Acetyl-[acyl-carrier protein] + Malonyl-[acyl-carrier protein] => Acetoacetyl-[acp]. Acetyl-[acyl-carrier protein] + Malonyl-[acyl-carrier protein] <=> Acetoacetyl-[acp] + CO2 + Acyl-carrier protein (R04355, EC 2.3.1.179, 2.3.1.41). Catalysed by 3-oxoacyl-[acyl-carrier-protein] synthase I: FRZ54_06330, FRZ54_06420; 3-oxoacyl-[acyl-carrier-protein] synthase II: fabF (FRZ54_01170), FRZ54_06345.
(2) Acetoacetyl-[acp] <=> (3R)-3-Hydroxybutanoyl-[acyl-carrier protein]. (3R)-3-Hydroxybutanoyl-[acyl-carrier protein] + NADP+ <=> Acetoacetyl-[acp] + NADPH + H+ (R04533, EC 1.1.1.100). Catalysed by 3-oxoacyl-[acyl-carrier protein] reductase: FRZ54_06155, fabG (FRZ54_06320), FRZ54_12445, fabG (FRZ54_22875).
(3) (3R)-3-Hydroxybutanoyl-[acyl-carrier protein] <=> But-2-enoyl-[acyl-carrier protein]. (3R)-3-Hydroxybutanoyl-[acyl-carrier protein] <=> But-2-enoyl-[acyl-carrier protein] + H2O (R04428, EC 4.2.1.59). Catalysed by 3-hydroxyacyl-[acyl-carrier-protein] dehydratase: FRZ54_06350, FRZ54_06415; UDP-3-O-[3-hydroxymyristoyl] N-acetylglucosamine deacetylase / 3-hydroxyacyl-[acyl-carrier-protein] dehydratase: FRZ54_08380.
(4) But-2-enoyl-[acyl-carrier protein] <=> Butyryl-[acp]. Butyryl-[acp] + NAD+ <=> But-2-enoyl-[acyl-carrier protein] + NADH + H+ (R04429, EC 1.3.1.9). Catalysed by enoyl-[acyl-carrier protein] reductase I: FRZ54_09480. Alternatively: Butyryl-[acp] + NADP+ <=> But-2-enoyl-[acyl-carrier protein] + NADPH + H+ (R04430, EC 1.3.1.10, 1.3.1.104). Catalysed by enoyl-[acyl-carrier protein] reductase I: FRZ54_09480; enoyl-[acyl-carrier protein] reductase III: FRZ54_06410.
(5) Butyryl-[acp] + Malonyl-[acyl-carrier protein] => 3-Oxohexanoyl-[acp]. Butyryl-[acp] + Malonyl-[acyl-carrier protein] <=> 3-Oxohexanoyl-[acp] + CO2 + Acyl-carrier protein (R04952, EC 2.3.1.179, 2.3.1.41). Catalysed by 3-oxoacyl-[acyl-carrier-protein] synthase I: FRZ54_06330, FRZ54_06420; 3-oxoacyl-[acyl-carrier-protein] synthase II: fabF, FRZ54_06345.
(6) 3-Oxohexanoyl-[acp] <=> (3R)-3-Hydroxyhexanoyl-[acyl-carrier protein]. (3R)-3-Hydroxyhexanoyl-[acyl-carrier protein] + NADP+ <=> 3-Oxohexanoyl-[acp] + NADPH + H+ (R04953, EC 1.1.1.100). Catalysed by 3-oxoacyl-[acyl-carrier protein] reductase: FRZ54_06155, fabG, FRZ54_12445.
(7) (3R)-3-Hydroxyhexanoyl-[acyl-carrier protein] <=> trans-Hex-2-enoyl-[acp]. (3R)-3-Hydroxyhexanoyl-[acyl-carrier protein] <=> trans-Hex-2-enoyl-[acp] + H2O (R04954, EC 4.2.1.59). Catalysed by 3-hydroxyacyl-[acyl-carrier-protein] dehydratase: FRZ54_06350, FRZ54_06415; UDP-3-O-[3-hydroxymyristoyl] N-acetylglucosamine deacetylase / 3-hydroxyacyl-[acyl-carrier-protein] dehydratase: FRZ54_08380.
(8) trans-Hex-2-enoyl-[acp] <=> Hexanoyl-[acp]. Hexanoyl-[acp] + NAD+ <=> trans-Hex-2-enoyl-[acp] + NADH + H+ (R04955, EC 1.3.1.9). Catalysed by enoyl-[acyl-carrier protein] reductase I: FRZ54_09480. Alternatively: Hexanoyl-[acp] + NADP+ <=> trans-Hex-2-enoyl-[acp] + NADPH + H+ (R04956, EC 1.3.1.10, 1.3.1.104). Catalysed by enoyl-[acyl-carrier protein] reductase I: FRZ54_09480; enoyl-[acyl-carrier protein] reductase III: FRZ54_06410.
(9) Hexanoyl-[acp] + Malonyl-[acyl-carrier protein] => 3-Oxooctanoyl-[acp]. Hexanoyl-[acp] + Malonyl-[acyl-carrier protein] <=> 3-Oxooctanoyl-[acp] + CO2 + Acyl-carrier protein (R04957, EC 2.3.1.179, 2.3.1.41). Catalysed by 3-oxoacyl-[acyl-carrier-protein] synthase I: FRZ54_06330, FRZ54_06420; 3-oxoacyl-[acyl-carrier-protein] synthase II: fabF, FRZ54_06345.
(10) 3-Oxooctanoyl-[acp] <=> (3R)-3-Hydroxyoctanoyl-[acyl-carrier protein]. (3R)-3-Hydroxyoctanoyl-[acyl-carrier protein] + NADP+ <=> 3-Oxooctanoyl-[acp] + NADPH + H+ (R04536, EC 1.1.1.100). Catalysed by 3-oxoacyl-[acyl-carrier protein] reductase: FRZ54_06155, fabG, FRZ54_12445.
(11) (3R)-3-Hydroxyoctanoyl-[acyl-carrier protein] <=> trans-Oct-2-enoyl-[acp]. (3R)-3-Hydroxyoctanoyl-[acyl-carrier protein] <=> trans-Oct-2-enoyl-[acp] + H2O (R04537, EC 4.2.1.59). Catalysed by 3-hydroxyacyl-[acyl-carrier-protein] dehydratase: FRZ54_06350, FRZ54_06415; UDP-3-O-[3-hydroxymyristoyl] N-acetylglucosamine deacetylase / 3-hydroxyacyl-[acyl-carrier-protein] dehydratase: FRZ54_08380.
(12) trans-Oct-2-enoyl-[acp] <=> Octanoyl-[acp]. Octanoyl-[acp] + NAD+ <=> trans-Oct-2-enoyl-[acp] + NADH + H+ (R04958, EC 1.3.1.9). Catalysed by enoyl-[acyl-carrier protein] reductase I: FRZ54_09480. Alternatively: Octanoyl-[acp] + NADP+ <=> trans-Oct-2-enoyl-[acp] + NADPH + H+ (R04959, EC 1.3.1.10, 1.3.1.104). Catalysed by enoyl-[acyl-carrier protein] reductase I: FRZ54_09480; enoyl-[acyl-carrier protein] reductase III: FRZ54_06410.
(13) Octanoyl-[acp] + Malonyl-[acyl-carrier protein] => 3-Oxodecanoyl-[acp]. Octanoyl-[acp] + Malonyl-[acyl-carrier protein] <=> 3-Oxodecanoyl-[acp] + CO2 + Acyl-carrier protein (R04960, EC 2.3.1.179, 2.3.1.41). Catalysed by 3-oxoacyl-[acyl-carrier-protein] synthase I: FRZ54_06330, FRZ54_06420; 3-oxoacyl-[acyl-carrier-protein] synthase II: fabF, FRZ54_06345.
(14) 3-Oxodecanoyl-[acp] <=> (3R)-3-Hydroxydecanoyl-[acyl-carrier protein]. (3R)-3-Hydroxydecanoyl-[acyl-carrier protein] + NADP+ <=> 3-Oxodecanoyl-[acp] + NADPH (R04534, EC 1.1.1.100). Catalysed by 3-oxoacyl-[acyl-carrier protein] reductase: FRZ54_06155, fabG, FRZ54_12445.
(15) (3R)-3-Hydroxydecanoyl-[acyl-carrier protein] <=> trans-Dec-2-enoyl-[acp]. (3R)-3-Hydroxydecanoyl-[acyl-carrier protein] <=> trans-Dec-2-enoyl-[acp] + H2O (R04535, EC 4.2.1.59). Catalysed by 3-hydroxyacyl-[acyl-carrier-protein] dehydratase: FRZ54_06350, FRZ54_06415; UDP-3-O-[3-hydroxymyristoyl] N-acetylglucosamine deacetylase / 3-hydroxyacyl-[acyl-carrier-protein] dehydratase: FRZ54_08380.
(16) trans-Dec-2-enoyl-[acp] <=> Decanoyl-[acp]. Decanoyl-[acp] + NAD+ <=> trans-Dec-2-enoyl-[acp] + NADH + H+ (R04961, EC 1.3.1.9). Catalysed by enoyl-[acyl-carrier protein] reductase I: FRZ54_09480. Alternatively: Decanoyl-[acp] + NADP+ <=> trans-Dec-2-enoyl-[acp] + NADPH + H+ (R04962, EC 1.3.1.10, 1.3.1.104). Catalysed by enoyl-[acyl-carrier protein] reductase I: FRZ54_09480; enoyl-[acyl-carrier protein] reductase III: FRZ54_06410.
(17) Decanoyl-[acp] + Malonyl-[acyl-carrier protein] => 3-Oxododecanoyl-[acp]. Decanoyl-[acp] + Malonyl-[acyl-carrier protein] <=> 3-Oxododecanoyl-[acp] + CO2 + Acyl-carrier protein (R04963, EC 2.3.1.179, 2.3.1.41). Catalysed by 3-oxoacyl-[acyl-carrier-protein] synthase I: FRZ54_06330, FRZ54_06420; 3-oxoacyl-[acyl-carrier-protein] synthase II: fabF, FRZ54_06345.
(18) 3-Oxododecanoyl-[acp] <=> (3R)-3-Hydroxydodecanoyl-[acyl-carrier protein]. (3R)-3-Hydroxydodecanoyl-[acyl-carrier protein] + NADP+ <=> 3-Oxododecanoyl-[acp] + NADPH + H+ (R04964, EC 1.1.1.100). Catalysed by 3-oxoacyl-[acyl-carrier protein] reductase: FRZ54_06155, fabG, FRZ54_12445.
(19) (3R)-3-Hydroxydodecanoyl-[acyl-carrier protein] <=> trans-Dodec-2-enoyl-[acp]. (3R)-3-Hydroxydodecanoyl-[acyl-carrier protein] <=> trans-Dodec-2-enoyl-[acp] + H2O (R04965, EC 4.2.1.59). Catalysed by 3-hydroxyacyl-[acyl-carrier-protein] dehydratase: FRZ54_06350, FRZ54_06415; UDP-3-O-[3-hydroxymyristoyl] N-acetylglucosamine deacetylase / 3-hydroxyacyl-[acyl-carrier-protein] dehydratase: FRZ54_08380.
(20) trans-Dodec-2-enoyl-[acp] <=> Dodecanoyl-[acyl-carrier protein]. Dodecanoyl-[acyl-carrier protein] + NAD+ <=> trans-Dodec-2-enoyl-[acp] + NADH + H+ (R04724, EC 1.3.1.9). Catalysed by enoyl-[acyl-carrier protein] reductase I: FRZ54_09480. Alternatively: Dodecanoyl-[acyl-carrier protein] + NADP+ <=> trans-Dodec-2-enoyl-[acp] + NADPH + H+ (R04725, EC 1.3.1.10, 1.3.1.104). Catalysed by enoyl-[acyl-carrier protein] reductase I: FRZ54_09480; enoyl-[acyl-carrier protein] reductase III: FRZ54_06410.
(21) Dodecanoyl-[acyl-carrier protein] + Malonyl-[acyl-carrier protein] => 3-Oxotetradecanoyl-[acp]. Dodecanoyl-[acyl-carrier protein] + Malonyl-[acyl-carrier protein] <=> 3-Oxotetradecanoyl-[acp] + CO2 + Acyl-carrier protein (R04726, EC 2.3.1.179, 2.3.1.41). Catalysed by 3-oxoacyl-[acyl-carrier-protein] synthase I: FRZ54_06330, FRZ54_06420; 3-oxoacyl-[acyl-carrier-protein] synthase II: fabF, FRZ54_06345.
(22) 3-Oxotetradecanoyl-[acp] <=> (3R)-3-Hydroxytetradecanoyl-[acyl-carrier protein]. (3R)-3-Hydroxytetradecanoyl-[acyl-carrier protein] + NADP+ <=> 3-Oxotetradecanoyl-[acp] + NADPH + H+ (R04566, EC 1.1.1.100). Catalysed by 3-oxoacyl-[acyl-carrier protein] reductase: FRZ54_06155, fabG, FRZ54_12445.
(23) (3R)-3-Hydroxytetradecanoyl-[acyl-carrier protein] <=> trans-Tetradec-2-enoyl-[acp]. (3R)-3-Hydroxytetradecanoyl-[acyl-carrier protein] <=> trans-Tetradec-2-enoyl-[acp] + H2O (R04568, EC 4.2.1.59). Catalysed by 3-hydroxyacyl-[acyl-carrier-protein] dehydratase: FRZ54_06350, FRZ54_06415; UDP-3-O-[3-hydroxymyristoyl] N-acetylglucosamine deacetylase / 3-hydroxyacyl-[acyl-carrier-protein] dehydratase: FRZ54_08380.
(24) trans-Tetradec-2-enoyl-[acp] <=> Tetradecanoyl-[acp]. Tetradecanoyl-[acp] + NAD+ <=> trans-Tetradec-2-enoyl-[acp] + NADH + H+ (R04966, EC 1.3.1.9). Catalysed by enoyl-[acyl-carrier protein] reductase I: FRZ54_09480. Alternatively: Tetradecanoyl-[acp] + NADP+ <=> trans-Tetradec-2-enoyl-[acp] + NADPH + H+ (R04967, EC 1.3.1.10, 1.3.1.104). Catalysed by enoyl-[acyl-carrier protein] reductase I: FRZ54_09480; enoyl-[acyl-carrier protein] reductase III: FRZ54_06410.
(25) Tetradecanoyl-[acp] + Malonyl-[acyl-carrier protein] => 3-Oxohexadecanoyl-[acp]. Tetradecanoyl-[acp] + Malonyl-[acyl-carrier protein] <=> 3-Oxohexadecanoyl-[acp] + CO2 + Acyl-carrier protein (R04968, EC 2.3.1.179, 2.3.1.41). Catalysed by 3-oxoacyl-[acyl-carrier-protein] synthase I: FRZ54_06330, FRZ54_06420; 3-oxoacyl-[acyl-carrier-protein] synthase II: fabF, FRZ54_06345.
(26) 3-Oxohexadecanoyl-[acp] <=> (3R)-3-Hydroxypalmitoyl-[acyl-carrier protein]. (3R)-3-Hydroxypalmitoyl-[acyl-carrier protein] + NADP+ <=> 3-Oxohexadecanoyl-[acp] + NADPH + H+ (R04543, EC 1.1.1.100). Catalysed by 3-oxoacyl-[acyl-carrier protein] reductase: FRZ54_06155, fabG, FRZ54_12445.
(27) (3R)-3-Hydroxypalmitoyl-[acyl-carrier protein] <=> trans-Hexadec-2-enoyl-[acp]. (3R)-3-Hydroxypalmitoyl-[acyl-carrier protein] <=> trans-Hexadec-2-enoyl-[acp] + H2O (R04544, EC 4.2.1.59). Catalysed by 3-hydroxyacyl-[acyl-carrier-protein] dehydratase: FRZ54_06350, FRZ54_06415; UDP-3-O-[3-hydroxymyristoyl] N-acetylglucosamine deacetylase / 3-hydroxyacyl-[acyl-carrier-protein] dehydratase: FRZ54_08380.
(28) trans-Hexadec-2-enoyl-[acp] <=> Hexadecanoyl-[acp]. Hexadecanoyl-[acp] + NAD+ <=> trans-Hexadec-2-enoyl-[acp] + NADH + H+ (R04969, EC 1.3.1.9). Catalysed by enoyl-[acyl-carrier protein] reductase I: FRZ54_09480. Alternatively: Hexadecanoyl-[acp] + NADP+ <=> trans-Hexadec-2-enoyl-[acp] + NADPH + H+ (R04970, EC 1.3.1.10, 1.3.1.104). Catalysed by enoyl-[acyl-carrier protein] reductase I: FRZ54_09480; enoyl-[acyl-carrier protein] reductase III: FRZ54_06410.

Fatty acid biosynthesis, initiation (module M00082, complete in this genome):
(1) Acetyl-CoA <=> Malonyl-CoA. ATP + Acetyl-CoA + HCO3- <=> ADP + Orthophosphate + Malonyl-CoA (R00742, EC 6.4.1.2). Catalysed by acetyl-CoA carboxylase, biotin carboxylase subunit: accC (FRZ54_01735), accC (FRZ54_15675); acetyl-CoA carboxylase carboxyl transferase subunit alpha: FRZ54_23415; acetyl-CoA carboxylase carboxyl transferase subunit beta: FRZ54_20650; acetyl-CoA carboxylase biotin carboxyl carrier protein: accB (FRZ54_01730).
(2) Malonyl-CoA => Malonyl-[acyl-carrier protein]. Malonyl-CoA + Acyl-carrier protein <=> CoA + Malonyl-[acyl-carrier protein] (R01626, EC 2.3.1.39). Catalysed by [acyl-carrier-protein] S-malonyltransferase: fabD (FRZ54_01395).
(3) From the substrate of step 1: Acetyl-CoA => Acetyl-[acyl-carrier protein]. Reaction R01624. No gene is listed for this step.
(4) Acetyl-[acyl-carrier protein] + Malonyl-[acyl-carrier protein] => Acetoacetyl-[acp]. Reaction R04355 (FRZ54_06330, FRZ54_06420, fabF, FRZ54_06345), as in step 1 of module M00083.
Alternative to steps 3-4: Acetyl-CoA + Malonyl-[acyl-carrier protein] => Acetoacetyl-[acp]. Acetyl-CoA + Malonyl-[acyl-carrier protein] <=> Acetoacetyl-[acp] + CoA + CO2 (R10707, EC 2.3.1.180). Catalysed by 3-oxoacyl-[acyl-carrier-protein] synthase III: FRZ54_01725, FRZ54_06395, FRZ54_16575, FRZ54_21705.

Further reactions:
Hexadecanoic acid => Palmitoyl-CoA. ATP + Hexadecanoic acid + CoA <=> AMP + Palmitoyl-CoA + Diphosphate (R01280, EC 6.2.1.3). Catalysed by long-chain-fatty-acid---CoA ligase: FRZ54_15005.
Acyl-[acyl-carrier protein] + Malonyl-[acyl-carrier protein] => 3-Oxoacyl-[acyl-carrier protein]. Acyl-[acyl-carrier protein] + Malonyl-[acyl-carrier protein] <=> 3-Oxoacyl-[acyl-carrier protein] + CO2 + Acyl-carrier protein (R02768, EC 2.3.1.179, 2.3.1.41). Catalysed by 3-oxoacyl-[acyl-carrier-protein] synthase I: FRZ54_06330, FRZ54_06420; 3-oxoacyl-[acyl-carrier-protein] synthase II: fabF, FRZ54_06345.
3-Oxoacyl-[acyl-carrier protein] <=> (3R)-3-Hydroxyacyl-[acyl-carrier protein]. (3R)-3-Hydroxyacyl-[acyl-carrier protein] + NADP+ <=> 3-Oxoacyl-[acyl-carrier protein] + NADPH + H+ (R02767, EC 1.1.1.100). Catalysed by 3-oxoacyl-[acyl-carrier protein] reductase: FRZ54_06155, fabG, FRZ54_12445.
(3R)-3-Hydroxyacyl-[acyl-carrier protein] <=> trans-2,3-Dehydroacyl-[acyl-carrier protein]. (3R)-3-Hydroxyacyl-[acyl-carrier protein] <=> trans-2,3-Dehydroacyl-[acyl-carrier protein] + H2O (R10208, EC 4.2.1.59). Catalysed by 3-hydroxyacyl-[acyl-carrier-protein] dehydratase: FRZ54_06350, FRZ54_06415; UDP-3-O-[3-hydroxymyristoyl] N-acetylglucosamine deacetylase / 3-hydroxyacyl-[acyl-carrier-protein] dehydratase: FRZ54_08380.
trans-2,3-Dehydroacyl-[acyl-carrier protein] <=> Acyl-[acyl-carrier protein]. Acyl-[acyl-carrier protein] + NAD+ <=> trans-2,3-Dehydroacyl-[acyl-carrier protein] + NADH + H+ (R01403, EC 1.3.1.9). Catalysed by enoyl-[acyl-carrier protein] reductase I: FRZ54_09480.
trans-2,3-Dehydroacyl-[acyl-carrier protein] <=> Acyl-[acyl-carrier protein]. Acyl-[acyl-carrier protein] + NADP+ <=> trans-2,3-Dehydroacyl-[acyl-carrier protein] + NADPH + H+ (R01404, EC 1.3.1.10, 1.3.1.104). Catalysed by enoyl-[acyl-carrier protein] reductase I: FRZ54_09480; enoyl-[acyl-carrier protein] reductase III: FRZ54_06410.
Hexadecanoyl-[acp] + Malonyl-[acyl-carrier protein] => 3-Oxostearoyl-[acp]. Hexadecanoyl-[acp] + Malonyl-[acyl-carrier protein] <=> 3-Oxostearoyl-[acp] + Acyl-carrier protein + CO2 (R07762, EC 2.3.1.179, 2.3.1.41). Catalysed by 3-oxoacyl-[acyl-carrier-protein] synthase I: FRZ54_06330, FRZ54_06420; 3-oxoacyl-[acyl-carrier-protein] synthase II: fabF, FRZ54_06345.
3-Oxostearoyl-[acp] <=> (3R)-3-Hydroxyoctadecanoyl-[acyl-carrier protein]. 3-Oxostearoyl-[acp] + NADPH + H+ <=> (3R)-3-Hydroxyoctadecanoyl-[acyl-carrier protein] + NADP+ (R07763, EC 1.1.1.100). Catalysed by 3-oxoacyl-[acyl-carrier protein] reductase: FRZ54_06155, fabG, FRZ54_12445.
(3R)-3-Hydroxyoctadecanoyl-[acyl-carrier protein] <=> (2E)-Octadecenoyl-[acp]. (3R)-3-Hydroxyoctadecanoyl-[acyl-carrier protein] <=> (2E)-Octadecenoyl-[acp] + H2O (R07764, EC 2.3.1.-, 4.2.1.-). Catalysed by 3-hydroxyacyl-[acyl-carrier-protein] dehydratase: FRZ54_06350, FRZ54_06415.
(2E)-Octadecenoyl-[acp] <=> Octadecanoyl-[acyl-carrier protein]. (2E)-Octadecenoyl-[acp] + NADH + H+ <=> Octadecanoyl-[acyl-carrier protein] + NAD+ (R07765, EC 1.3.1.9). Catalysed by enoyl-[acyl-carrier protein] reductase I: FRZ54_09480.
Octadecanoyl-[acyl-carrier protein] => Oleoyl-[acyl-carrier protein]. Octadecanoyl-[acyl-carrier protein] + 2 Reduced ferredoxin + Oxygen + 2 H+ <=> Oleoyl-[acyl-carrier protein] + 2 Oxidized ferredoxin + 2 H2O (R03370, EC 1.14.19.2). Catalysed by acyl-[acyl-carrier protein] desaturase: FRZ54_09305.
Hexadecanoyl-[acp] => Hexadecenoyl-[acyl-carrier protein]. Hexadecanoyl-[acp] + 2 Reduced ferredoxin + Oxygen + 2 H+ <=> Hexadecenoyl-[acyl-carrier protein] + 2 Oxidized ferredoxin + 2 H2O (R08161, EC 1.14.19.2). Catalysed by acyl-[acyl-carrier protein] desaturase: FRZ54_09305.
Long-chain fatty acid => Long-chain acyl-CoA. ATP + Long-chain fatty acid + CoA <=> AMP + Diphosphate + Long-chain acyl-CoA (R00390, EC 6.2.1.3). Catalysed by long-chain-fatty-acid---CoA ligase: FRZ54_15005.

Modules complete in this genome:
beta-Oxidation, acyl-CoA synthesis (M00086)
Fatty acid biosynthesis, initiation (M00082)
Fatty acid biosynthesis, elongation (M00083)
